Slc25a15
Organism: Rattus norvegicus (translated from human by orthology)
Identifier: A0A0G2K309
Protein name: Mitochondrial ornithine transporter 1

Regulation collected from pathway and interaction resources:
- Foxp3 regulates transcription of Slc25a15 [HTRIdb; PMID 20554955]